Valine, leucine, and isoleucine metabolism in Streptomyces purpureus KA281
Subsystem of EMBL GEMs Streptomyces purpureus KA281, a genome-scale metabolic model of Streptomyces purpureus KA281. It holds 20 reactions and 15 genes.
The model file names no subsystems; reactions are grouped by the subsystem or pathway that their identifiers have in BiGG, VMH, KEGG or MetaCyc, so a group may be only a fragment of its pathway.

1. 3-hydroxyisobutyryl-CoA hydrolase, EC 3.1.2.4
   H2O + (S)-3-Hydroxyisobutyryl-CoA → CoA + H+ + 3-Hydroxy-2-methylpropanoate  (cytosol)

2. 3-hydroxyisobutyrate dehydrogenase, EC 1.1.1.35
   NAD+ + 3-Hydroxy-2-methylpropanoate → H+ + NADH + (S)-Methylmalonate semialdehyde  (cytosol)

3. Acetolactate synthase, EC 2.2.1.6
   H+ + 2 Pyruvate → (S)-2-Acetolactate + CO2  (cytosol)
   Genes: (WP_019889675.1 and WP_019891691.1) or (WP_019889675.1 and WP_028798013.1)

4. Ketol-acid reductoisomerase (2,3-dihydroxy-3-methylbutanoate), EC 1.1.1.86
   (R)-2,3-Dihydroxy-3-methylbutanoate + NADP+ ⇌ (S)-2-Acetolactate + H+ + NADPH  (cytosol)
   Genes: WP_019889676.1

5. Acyl CoA dehydrogenase  isobutyryl CoA, EC 1.3.99.2
   O2 + 2 Isobutyryl-CoA → 2 H2O + 2 2-Methylprop-2-enoyl-CoA  (cytosol)
   Genes: WP_019886565.1

6. Dihydroxy-acid dehydratase (2,3-dihydroxy-3-methylbutanoate), EC 4.2.1.9
   (R)-2,3-Dihydroxy-3-methylbutanoate → 3-Methyl-2-oxobutanoate + H2O  (cytosol)
   Genes: WP_019888478.1

7. 2-isopropylmalate synthase, EC 2.3.3.13
   3-Methyl-2-oxobutanoate + Acetyl-CoA + H2O → 3-Carboxy-3-hydroxy-4-methylpentanoate + CoA + H+  (cytosol)
   Genes: WP_019886161.1 or WP_019889710.1

8. 2-isopropylmalate hydratase, EC 4.2.1.33
   2-Isopropylmaleate + H2O ⇌ 3-Carboxy-3-hydroxy-4-methylpentanoate  (cytosol)
   Genes: WP_019889738.1 and WP_019889739.1

9. Valine dehydrogenase, EC 1.4.1.23, 1.4.1.9
   H2O + NAD+ + L-Valine ⇌ 3-Methyl-2-oxobutanoate + H+ + NADH + Ammonium  (cytosol)
   Genes: WP_019887613.1

10. Valine transaminase, EC 2.6.1.6
   2-Oxoglutarate + L-Valine ⇌ 3-Methyl-2-oxobutanoate + L-Glutamate  (cytosol)
   Genes: WP_019884886.1 or WP_019889701.1

11. Isoleucine transaminase, EC 2.6.1.42
   2-Oxoglutarate + L-Isoleucine ⇌ (S)-3-Methyl-2-oxopentanoate + L-Glutamate  (cytosol)
   Genes: WP_019884886.1 or WP_019889701.1

12. Leucine transaminase, EC 2.6.1.67
   2-Oxoglutarate + L-Leucine ⇌ 4-Methyl-2-oxopentanoate + L-Glutamate  (cytosol)
   Genes: WP_019884886.1 or WP_019889701.1

13. L leucine dehydrogenase, EC 1.4.1.9
   H2O + L-Leucine + NAD+ ⇌ 4-Methyl-2-oxopentanoate + H+ + NADH + Ammonium  (cytosol)
   Genes: WP_019887613.1

14. 3-isopropylmalate dehydrogenase, EC 1.1.1.85
   3-Carboxy-2-hydroxy-4-methylpentanoate + NAD+ → 3-Carboxy-4-methyl-2-oxopentanoate + H+ + NADH  (cytosol)
   Genes: WP_019889700.1

15. 2-Oxo-4-methyl-3-carboxypentanoate decarboxylation, EC 1.1.1.85
   3-Carboxy-4-methyl-2-oxopentanoate + H+ → 4-Methyl-2-oxopentanoate + CO2  (cytosol)
   Genes: none (spontaneous)

16. 3-isopropylmalate dehydratase, EC 4.2.1.33
   3-Carboxy-2-hydroxy-4-methylpentanoate ⇌ 2-Isopropylmaleate + H2O  (cytosol)
   Genes: WP_019889738.1 and WP_019889739.1

17. L-threonine deaminase, EC 4.3.1.19
   L-Threonine → 2-Oxobutanoate + Ammonium  (cytosol)
   Genes: WP_028797894.1

18. 2-aceto-2-hydroxybutanoate synthase, EC 2.2.1.6
   2-Oxobutanoate + H+ + Pyruvate → (S)-2-Aceto-2-hydroxybutanoate + CO2  (cytosol)

19. Ketol-acid reductoisomerase (2-Acetolactate), EC 1.1.1.86
   (S)-2-Aceto-2-hydroxybutanoate + H+ + NADPH ⇌ (R)-2,3-Dihydroxy-3-methylpentanoate + NADP+  (cytosol)
   Genes: WP_019889676.1

20. Dihydroxy-acid dehydratase (2,3-dihydroxy-3-methylpentanoate), EC 4.2.1.9
   (R)-2,3-Dihydroxy-3-methylpentanoate → (S)-3-Methyl-2-oxopentanoate + H2O  (cytosol)
   Genes: WP_019888478.1

Genes: WP_019889675.1, WP_019891691.1, WP_028798013.1, WP_019886565.1, WP_019888478.1, WP_019884886.1, WP_019889701.1, WP_019889700.1, WP_019889738.1, WP_019889739.1, WP_019886161.1, WP_019889710.1, WP_019889676.1, WP_019887613.1, WP_028797894.1